Starch and sucrose metabolism - Corynebacterium glyciniphilum
KEGG pathway cgy00500
Organism: Corynebacterium glyciniphilum (Prokaryotes > Bacteria > Actinomycetota > Corynebacterium)
The steps and any description are KEGG's general ones. This genome's genes are matched to them by orthology.
Class: Metabolism > Carbohydrate metabolism

[Reactions]
  D-Glucose 1-phosphate => UDP-glucose. UTP + D-Glucose 1-phosphate <=> Diphosphate + UDP-glucose (R00289, EC 2.7.7.9). Catalysed by UTP--glucose-1-phosphate uridylyltransferase: CGLY_04895.
  D-Glucose => D-Glucose 6-phosphate. ATP + D-Glucose <=> ADP + D-Glucose 6-phosphate (R00299, EC 2.7.1.2). Catalysed by glucokinase: glk (CGLY_09825).
  D-Glucose 6-phosphate <=> D-Fructose 6-phosphate (R00771, EC 5.3.1.9). Catalysed by glucose-6-phosphate isomerase: pgi (CGLY_12645).
  UDP-glucose + D-Glucose 6-phosphate => alpha,alpha'-Trehalose 6-phosphate. UDP-glucose + alpha-D-Glucose 6-phosphate <=> UDP + alpha,alpha'-Trehalose 6-phosphate (R02737, EC 2.4.1.15). Catalysed by trehalose 6-phosphate synthase: otsA (CGLY_13375).
  alpha,alpha'-Trehalose 6-phosphate => alpha,alpha-Trehalose. alpha,alpha'-Trehalose 6-phosphate + H2O <=> alpha,alpha-Trehalose + Orthophosphate (R02778, EC 3.1.3.12). Catalysed by trehalose 6-phosphate phosphatase: otsB (CGLY_13385).
  alpha,alpha-Trehalose => alpha,alpha'-Trehalose 6-phosphate. alpha,alpha-Trehalose + Protein N(pi)-phospho-L-histidine <=> alpha,alpha'-Trehalose 6-phosphate + Protein histidine (R02780, EC 2.7.1.201). Catalysed by sugar PTS system EIIA component: CGLY_14445.
  Cellobiose => D-Glucose. Cellobiose + H2O <=> 2 D-Glucose (R00306, EC 3.2.1.21). Catalysed by beta-glucosidase: bglB (CGLY_15835).
  6-Phospho-beta-D-glucosyl-(1,4)-D-glucose => D-Glucose 6-phosphate + D-Glucose. 6-Phospho-beta-D-glucosyl-(1,4)-D-glucose + H2O <=> D-Glucose + D-Glucose 6-phosphate (R00839, EC 3.2.1.86). Catalysed by 6-phospho-beta-glucosidase: bglA (CGLY_00395).
  Cellodextrin => Cellobiose + D-Glucose. Cellodextrin + (n-2) H2O <=> (n-2) D-Glucose + Cellobiose (R02887, EC 3.2.1.21). Catalysed by beta-glucosidase: bglB.
  Maltose => Maltose 6'-phosphate. Protein N(pi)-phospho-L-histidine + Maltose <=> Protein histidine + Maltose 6'-phosphate (R04111, EC 2.7.1.208). Catalysed by sugar PTS system EIIA component: CGLY_14445.
  Sucrose => D-Glucose + D-Fructose. Sucrose + H2O <=> D-Fructose + D-Glucose (R00801, EC 3.2.1.26). Catalysed by beta-fructofuranosidase: cscA (CGLY_00115), CGLY_06535.
  Sucrose 6-phosphate => D-Fructose + D-Glucose 6-phosphate. Sucrose 6-phosphate + H2O <=> D-Fructose + D-Glucose 6-phosphate (R03921, EC 3.2.1.26). Catalysed by beta-fructofuranosidase: cscA, CGLY_06535.
  beta-D-Glucoside => D-Glucose. beta-D-Glucoside + H2O <=> D-Glucose + ROH (R03527, EC 3.2.1.21). Catalysed by beta-glucosidase: bglB.
